Fructose and mannose metabolism - Maribacter litopenaei
KEGG pathway mlio00051
Organism: Maribacter litopenaei (Prokaryotes > Bacteria > Bacteroidota > Maribacter)
The steps and any description are KEGG's general ones. This genome's genes are matched to them by orthology.
Only part of this genome's gene assignments is listed here.
Class: Metabolism > Carbohydrate metabolism

## Reactions
D-Fructose 6-phosphate <=> D-Mannose 6-phosphate. D-Mannose 6-phosphate <=> D-Fructose 6-phosphate (R00772, EC 5.3.1.8). Catalysed by mannose-6-phosphate isomerase: NYZ99_13440.
D-Fructose 1,6-bisphosphate <=> D-Glyceraldehyde 3-phosphate. D-Fructose 1,6-bisphosphate <=> Glycerone phosphate + D-Glyceraldehyde 3-phosphate (R01068, EC 4.1.2.13). Catalysed by fructose-bisphosphate aldolase, class II: fbaA (NYZ99_14330).
D-Fructose 1-phosphate <=> Glycerone phosphate + D-Glyceraldehyde (R02568, EC 4.1.2.13). Catalysed by fructose-bisphosphate aldolase, class II: fbaA.
L-Rhamnose <=> L-Rhamnulose (R02437, EC 5.3.1.14). Catalysed by L-rhamnose isomerase / sugar isomerase: NYZ99_03250.
D-Allose 6-phosphate <=> D-Allulose 6-phosphate (R09030, EC 5.3.1.6). Catalysed by ribose 5-phosphate isomerase B: rpiB (NYZ99_19905).
